Peptidoglycan biosynthesis in unclassified Muribaculaceae (metagenomic species pangenome msp_1272)
Subsystem of Gut microbiome atlas model msp_1272, a genome-scale metabolic model of unclassified Muribaculaceae (metagenomic species pangenome msp_1272). It holds 9 reactions.
The model file names no subsystems; reactions are grouped by the subsystem or pathway that their identifiers have in BiGG, VMH, KEGG or MetaCyc, so a group may be only a fragment of its pathway.

1. UDP-N-acetylmuramoyl-L-alanyl-D-glutamyl-L-lysine:alanyl-D-alanine (rxn03140), EC 6.3.2.10
   ATP + Ala-Ala + UDP-N-acetylmuramoyl-L-alanyl-D-glutamyl-L-lysine => ADP + Phosphate + H+ + UDP-N-acetylmuramoyl-L-alanyl-D-glutamyl-L-lysyl-D-alanyl-D-alanine  (cytosol)

2. UDP-N-acetylmuramoyl-L-alanyl-D-glutamyl-L-lysine:alanyl-D-alanine (rxn03141), EC 6.3.2.10
   ATP + Ala-Ala + UDP-N-acetylmuramoyl-L-alanyl-gamma-D-glutamyl-L-lysine => ADP + Phosphate + H+ + UDPMurAc(oyl-L-Ala-D-gamma-Glu-L-Lys-D-Ala-D-Ala)  (cytosol)

3. UDPMurAc(oyl-L-Ala-D-gamma-Glu-L-Lys-D-Ala-D-Ala):undecaprenyl- (rxn03903), EC 2.7.8.13
   Undecaprenylphosphate + UDPMurAc(oyl-L-Ala-D-gamma-Glu-L-Lys-D-Ala-D-Ala) <=> UMP + MurAc(oyl-L-Ala-D-gamma-Glu-L-Lys-D-Ala-D-Ala)-diphospho- undecaprenol  (cytosol)

4. UDPMurAc(oyl-L-Ala-D-gamma-Glu-L-Lys-D-Ala-D-Ala):undecaprenyl- (rxn03904), EC 2.7.8.13
   Undecaprenylphosphate + UDP-N-acetylmuramoyl-L-alanyl-D-glutamyl-6-carboxy-L-lysyl-D-alanyl- D-alanine <=> UMP + Undecaprenyl-diphospho-N-acetylmuramoyl-L-alanyl-D-glutamyl-meso-2-6-diaminopimeloyl-D-alanyl-D-alanine  (cytosol)

5. UDP-N-acetylglucosamine-N-acetylmuramyl-(pentapeptide)pyrophosphoryl-undecaprenol N-acetylglucosamine transferase (rxn03408), EC 2.4.1.227
   UDP-N-acetylglucosamine + Undecaprenyl-diphospho-N-acetylmuramoyl-L-alanyl-D-glutamyl-meso-2-6-diaminopimeloyl-D-alanyl-D-alanine <=> UDP + Undecaprenyl-diphospho-N-acetylmuramoyl--N-acetylglucosamine-L-ala-D-glu-meso-2-6-diaminopimeloyl-D-ala-D-ala  (cytosol)

6. UDP-N-acetylglucosamine-N-acetylmuramyl-(pentapeptide)pyrophosphoryl-undecaprenol N-acetylglucosamine transferase (rxn03933), EC 2.4.1.227
   UDP-N-acetylglucosamine + MurAc(oyl-L-Ala-D-gamma-Glu-L-Lys-D-Ala-D-Ala)-diphospho- undecaprenol <=> UDP + Undecaprenyl-diphospho-N-acetylmuramoyl-(N-acetylglucosamine)-L-alanyl-gamma-D-glutamyl-L-lysyl-D-alanyl-D-alanine  (cytosol)

7. Undecaprenyl-diphospho-N-acetylmuramoyl-(N-acetylglucosamine)- (rxn03407), EC 6.3.1.2
   ATP + NH3 + Undecaprenyl-diphospho-N-acetylmuramoyl-(N-acetylglucosamine)-L-alanyl-gamma-D-glutamyl-L-lysyl-D-alanyl-D-alanine => ADP + Phosphate + H+ + Undecaprenyl-diphospho-N-acetylmuramoyl-(N-acetylglucosamine)-L-alanyl-D-isoglutaminyl-L-lysyl-D-alanyl-D-alanine  (cytosol)

8. ATP:undecaprenol phosphotransferase (rxn03900), EC 2.7.1.66
   ATP + Undecaprenol => ADP + Undecaprenylphosphate  (cytosol)

9. Undecaprenyl-diphosphate phosphohydrolase (rxn03901), EC 3.6.1.27
   H2O + Bactoprenyl diphosphate => Phosphate + H+ + Undecaprenylphosphate  (cytosol)